Organism: Pasteurella dagmatis ATCC 43325. Proteins placed by automatic annotation (unreviewed entries).

Sub-pathway: D-glyceraldehyde 3-phosphate and glycerone phosphate from D-glucose
Step 2 of 4: glucose-6-phosphate isomerase (EC 5.3.1.9). Genes: pgi (HMPREF0621_1484, C9PR60)
  alpha-D-glucose 6-phosphate = beta-D-fructose 6-phosphate [RHEA:11816]
Step 3 of 4: 6-phosphofructokinase (EC 2.7.1.11). Genes: pfkA (HMPREF0621_1111, C9PQ37)
  beta-D-fructose 6-phosphate + ATP = beta-D-fructose 1,6-bisphosphate + ADP + H(+) [RHEA:16109]
Step 4 of 4: fructose-bisphosphate aldolase (EC 4.1.2.13). Genes: fbaA (HMPREF0621_1859, C9PS85)
  beta-D-fructose 1,6-bisphosphate = D-glyceraldehyde 3-phosphate + dihydroxyacetone phosphate [RHEA:14729]

Sub-pathway: D-glyceraldehyde 3-phosphate from glycerone phosphate
Step 1 of 1: triose-phosphate isomerase (EC 5.3.1.1). Genes: tpiA (HMPREF0621_0703, C9PNX1)
  D-glyceraldehyde 3-phosphate = dihydroxyacetone phosphate [RHEA:18585]

Sub-pathway: pyruvate from D-glyceraldehyde 3-phosphate
Step 2 of 5: phosphoglycerate kinase (EC 2.7.2.3). Genes: pgk (HMPREF0621_1861, C9PS87)
  (2R)-3-phosphoglycerate + ATP = (2R)-3-phospho-glyceroyl phosphate + ADP [RHEA:14801]
Step 3 of 5: phosphoglycerate mutase (2,3-diphosphoglycerate-dependent) (EC 5.4.2.11); phosphoglycerate mutase (2,3-diphosphoglycerate-independent) (EC 5.4.2.12). Genes: gpm (HMPREF0621_2038, C9PSR4)
  (2R)-2-phosphoglycerate = (2R)-3-phosphoglycerate [RHEA:15901]
Step 4 of 5: phosphopyruvate hydratase (EC 4.2.1.11). Genes: eno (HMPREF0621_0036, C9PM12)
  (2R)-2-phosphoglycerate = phosphoenolpyruvate + H2O [RHEA:10164]
Step 5 of 5: pyruvate kinase (EC 2.7.1.40). Genes: pyk (HMPREF0621_1399, C9PQX5)
  pyruvate + ATP = phosphoenolpyruvate + ADP + H(+) [RHEA:18157]

Pathway: glycolysis (carbohydrate degradation) in Pasteurella dagmatis ATCC 43325.
